Glycine biosynthesis in Leifsonia soli

Class: Amino-acid biosynthesis. Proteins placed by automatic annotation (unreviewed entries).

Sub-pathway: glycine from L-serine
Step 1 of 1: glycine hydroxymethyltransferase (EC 2.1.2.1). Genes: glyA (BJ963_001846, A0A852SZK1)
  (6R)-5,10-methylene-5,6,7,8-tetrahydrofolate + glycine + H2O = (6S)-5,6,7,8-tetrahydrofolate + L-serine [RHEA:15481]
